# Coenzyme metabolism > tetrapyrrol biosynthesis > 5-aminolevulinic acid formation > glutamyl-tRNA synthetase (GluRS)

Organism: Chenopodium quinoa
Source: MapMan bin assignment (PLAZA 5.0)

Genes assigned to this bin (2):
- LOC110682100 (glutamate--tRNA ligase, chloroplastic/mitochondrial-like)
- AUR62010207

Identifier: 7.12.1.1
Parent bin: Coenzyme metabolism > tetrapyrrol biosynthesis > 5-aminolevulinic acid formation
